A KEGG organism pathway
Organism: Pseudomonas defluvii (Prokaryotes > Bacteria > other Gammaproteobacteria > Pseudomonas)
Genes are placed on KEGG's reference pathway by orthology. The organism may not use every step.
Only part of this genome's gene assignments is listed here.

## Reaction sequence 1 (genes listed for only part of it)
1. D-Glucose 1-phosphate => ADP-glucose. Reaction R00948.
2. ADP-glucose => Amylose. ADP-glucose + Amylose <=> ADP + Amylose (R02421, EC 2.4.1.21). Catalysed by starch synthase: glgA (QEP73_18630).
3. Amylose <=> Starch (R02110, EC 2.4.1.18). Catalysed by 1,4-alpha-glucan branching enzyme: glgB (QEP73_18655).
4. Starch => Maltodextrin. Starch + n H2O <=> (n+1) Maltodextrin (R11261, EC 3.2.1.68). Catalysed by isoamylase: glgX (QEP73_18645).
5. Maltodextrin <=> 1-alpha-D-[(1->4)-alpha-D-Glucosyl](n-1)-alpha-D-glucopyranoside. Reaction R01824.
6. 1-alpha-D-[(1->4)-alpha-D-Glucosyl](n-1)-alpha-D-glucopyranoside => alpha,alpha-Trehalose. Reaction R11256.

## Further reactions
- D-Glucose 1-phosphate => UDP-glucose. UTP + D-Glucose 1-phosphate <=> Diphosphate + UDP-glucose (R00289, EC 2.7.7.9). Catalysed by UTP--glucose-1-phosphate uridylyltransferase: galU (QEP73_18830).
- Starch => D-Glucose 1-phosphate. Starch + Orthophosphate <=> Amylose + D-Glucose 1-phosphate (R02111, EC 2.4.1.1). Catalysed by 4-alpha-glucanotransferase: malQ (QEP73_18635).
- D-Glucose 1-phosphate <=> D-Glucose 6-phosphate (R08639, EC 5.4.2.2). Catalysed by phosphoglucomutase: pgm (QEP73_18280).
- D-Glucose 1-phosphate => CDP-glucose. CTP + D-Glucose 1-phosphate <=> Diphosphate + CDP-glucose (R00956, EC 2.7.7.33). Catalysed by glucose-1-phosphate cytidylyltransferase: rfbF (QEP73_12090).
- D-Glucose 6-phosphate <=> D-Fructose 6-phosphate (R00771, EC 5.3.1.9). Catalysed by glucose-6-phosphate isomerase: pgi (QEP73_01345).
- Cellobiose => D-Glucose. Cellobiose + H2O <=> 2 D-Glucose (R00306, EC 3.2.1.21). Catalysed by beta-glucosidase: bglX (QEP73_00015).
- Cellodextrin => Cellobiose + D-Glucose. Cellodextrin + (n-2) H2O <=> (n-2) D-Glucose + Cellobiose (R02887, EC 3.2.1.21). Catalysed by beta-glucosidase: bglX.
- Maltose => D-Glucose + Amylose. Amylose + n D-Glucose <=> n Maltose (R05196, EC 2.4.1.25). Catalysed by 4-alpha-glucanotransferase: malQ.
- UDP-glucose => Cellulose. UDP-glucose + Cellulose <=> UDP + Cellulose (R02889, EC 2.4.1.12). Catalysed by cellulose synthase (UDP-forming): bcsA (QEP73_14265).
- beta-D-Glucoside => D-Glucose. beta-D-Glucoside + H2O <=> D-Glucose + ROH (R03527, EC 3.2.1.21). Catalysed by beta-glucosidase: bglX.

This pathway is Starch and sucrose metabolism - Pseudomonas defluvii.
KEGG pathway pdeu00500
Class: Metabolism > Carbohydrate metabolism
